Organism: Vanilla planifolia
Source: MapMan bin assignment (PLAZA 5.0)

MnmA pathway (1):
HPP92_009580

GTPase (2):
HPP92_016434, HPP92_016476

MapMan bin: RNA processing > organelle machinery > RNA modification > tRNA modification
Identifier: 16.11.3.1
Parent bin: RNA processing > organelle machinery > RNA modification
Child terms with annotated genes: RNA processing > organelle machinery > RNA modification > tRNA modification > MnmA pathway (1); RNA processing > organelle machinery > RNA modification > tRNA modification > GTPase (TrmE) (2)
